Multi-process regulation > Rop-GTPase regulatory system > ROP GTPase effector activities > GTPase effector (BDR)
Zoysia japonica ssp. nagirizaki, MapMan bin assignment (PLAZA 5.0)

Identifier: 27.4.5.3
Parent bin: Multi-process regulation > Rop-GTPase regulatory system > ROP GTPase effector activities

Genes assigned to this bin (12):
- Zjn_sc00001.1.g04980.1.am.mk
- Zjn_sc00002.1.g06830.1.sm.mkhc
- Zjn_sc00002.1.g13380.1.sm.mk
- Zjn_sc00003.1.g05440.1.sm.mkhc
- Zjn_sc00003.1.g11310.1.am.mk
- Zjn_sc00016.1.g01360.1.am.mk
- Zjn_sc00019.1.g01640.1.am.mk
- Zjn_sc00038.1.g03040.1.sm.mk
- Zjn_sc00040.1.g00750.1.sm.mk
- Zjn_sc00046.1.g00350.1.am.mk
- Zjn_sc00046.1.g01380.1.am.mk
- Zjn_sc00214.1.g00050.1.am.mk
